# Amphetamine addiction - Rattus norvegicus (rat)
KEGG pathway rno05031
Organism: Rattus norvegicus (rat) (Eukaryotes > Animals > Mammals > Rodents)
The steps and any description are KEGG's general ones. This genome's genes are matched to them by orthology.
Class: Human Diseases > Substance dependence

Amphetamine is a psychostimulant drug that exerts persistent addictive effects. Most addictive drugs increase extracellular concentrations of dopamine (DA) in nucleus accumbens (NAc) and medial prefrontal cortex (mPFC), projection areas of mesocorticolimbic DA neurons and key components of the "brain reward circuit". Amphetamine achieves this elevation in extracellular levels of DA by promoting efflux from synaptic terminals. Acute administration of amphetamine induces phosphorylation of cAMP response element-binding protein (CREB) and expression of a number of immediate early genes (IEGs), such as c-fos. The IEGs is likely to initiate downstream molecular events, which may have important roles in the induction and maintenance of addictive states. Chronic exposure to amphetamine induces a unique transcription factor delta FosB, which plays an essential role in long-term adaptive changes in the brain.

[Interactions and regulation]
  Dopamine activates Drd1.
  Amfetamine (INN) inhibits Maob/Maoa.
  Prkca/Prkcg/Prkcb activates Slc6a3.
  Slc6a3 binds Stx1a.
  L-Glutamate activates Grin3b group (Grin3b, Grin3a, Grin1, Grin2a, Grin2b, Grin2c, Grin2d) and Gria2 group (Gria2, Gria3, Gria4, Gria1).
  Calcium cation binds Calm1 group (Calm1, Calm3, Calml3, Calml5, Calm2, Calml4).
  Calm1 group activates Camk2g group (Camk2g, Camk2b, Camk2d, Camk4, Camk2a).
  Camk2g group activates Creb3l4 group (Creb3l4, Creb3l3, Creb3l1, Creb3l2, Atf6b, Creb5, Atf4, Creb1, Atf2).
  Creb3l4 group induces expression of Pdyn, Arc and Fos.
  Amfetamine (INN) activates Th.
  Amfetamine (INN) activates Camk2b group (Camk2g, Camk2b, Camk2d, Camk2a).
  Camk2b group activates Slc6a3.
  Drd1 activates Gnas.
  Gnas activates Adcy5.
  Adcy5 activates 3',5'-Cyclic AMP.
  3',5'-Cyclic AMP activates Prkaca/Prkacb.
  Prkaca/Prkacb activates Gria2 group, Grin3b group and Cacna1c/Cacna1d by phosphorylation.
  Ppp1r1b inhibits Ppp1ca/Ppp1cc/Ppp1cb.
  Ppp1ca/Ppp1cc/Ppp1cb inhibits Creb3l4 group by dephosphorylation.
  Calm1 group activates Ppp3cc group (Ppp3cc, Ppp3ca, Ppp3cb, Ppp3r1, Ppp3r2).
  Creb3l4 group induces expression of Fosb.
  Fosb binds Jun, Sirt1 and Hdac1/Hdac1l/Hdac2.
  Fosb represses expression of Fos.
  Sirt1 represses expression of Fos.
  Hdac1/Hdac1l/Hdac2 represses expression of Fos.

[Genes]
  Fosb (100360880): protein FosB [K09029]
  Stx1a (116470): syntaxin-1A [K04560]
  Grin3b (170796): glutamate receptor ionotropic, NMDA 3B precursor [K05214]
  Camk2g (171140): calcium/calmodulin-dependent protein kinase type II subunit gamma [K04515; EC 2.7.11.17]
  Ppp3cc (171378): serine/threonine-protein phosphatase 2B catalytic subunit gamma isoform [K04348; EC 3.1.3.16]
  Grin3a (191573): glutamate receptor ionotropic, NMDA 3A isoform 1 precursor [K05213]
  Cacna1c (24239): voltage-dependent L-type calcium channel subunit alpha-1C [K04850]
  Calm1 (24242): calmodulin-1 [K02183]
  Calm3 (24244): calmodulin-3 [K02183]
  Camk2b (24245): calcium/calmodulin-dependent protein kinase type II subunit beta isoform 2 [K04515; EC 2.7.11.17]
  Camk2d (24246): calcium/calmodulin-dependent protein kinase type II subunit delta [K04515; EC 2.7.11.17]
  Ddc (24311): aromatic-L-amino-acid decarboxylase isoform a [K01593; EC 4.1.1.28, 4.1.1.105]
  Drd1 (24316): D(1A) dopamine receptor [K04144]
  Grin1 (24408): glutamate receptor ionotropic, NMDA 1 isoform 1a precursor [K05208]
  Grin2a (24409): glutamate receptor ionotropic, NMDA 2A precursor [K05209]
  Grin2b (24410): glutamate receptor ionotropic, NMDA 2B precursor [K05210]
  Grin2c (24411): glutamate receptor ionotropic, NMDA 2C [K05211]
  Grin2d (24412): glutamate receptor ionotropic, NMDA 2D precursor [K05212]
  Jun (24516): transcription factor AP-1 [K04448]
  Ppp1ca (24668): serine/threonine-protein phosphatase PP1-alpha catalytic subunit [K06269; EC 3.1.3.16]
  Ppp1cc (24669): serine/threonine-protein phosphatase PP1-gamma catalytic subunit isoform 1 [K06269; EC 3.1.3.16]
  Ppp3ca (24674): serine/threonine-protein phosphatase 2B catalytic subunit alpha isoform [K04348; EC 3.1.3.16]
  Ppp3cb (24675): serine/threonine-protein phosphatase 2B catalytic subunit beta isoform [K04348; EC 3.1.3.16]
  Prkca (24680): protein kinase C alpha type [K02677; EC 2.7.11.13]
  Prkcg (24681): protein kinase C gamma type [K19663; EC 2.7.11.13]
  Gnas (24896): SCG6 (secretogranin VI) isoform SCG6 precursor [K04632]
  Slc6a3 (24898): sodium-dependent dopamine transporter [K05036]
  Prkcb (25023): protein kinase C beta type isoform 2 [K19662; EC 2.7.11.13]
  Camk4 (25050): calcium/calmodulin-dependent protein kinase type IV [K05869; EC 2.7.11.17]
  Th (25085): tyrosine 3-monooxygenase [K00501; EC 1.14.16.2]
  Camk2a (25400): calcium/calmodulin-dependent protein kinase type II subunit alpha [K04515; EC 2.7.11.17]
  Slc18a2 (25549): synaptic vesicular amine transporter [K08155]
  Ppp1cb (25594): serine/threonine-protein phosphatase PP1-beta catalytic subunit [K06269; EC 3.1.3.16]
  Prkaca (25636): cAMP-dependent protein kinase catalytic subunit alpha [K04345; EC 2.7.11.11]
  Slc18a1 (25693): chromaffin granule amine transporter [K08155]
  Maob (25750): amine oxidase [flavin-containing] B [K00274; EC 1.4.3.4]
  Pdyn (29190): proenkephalin-B preproprotein [K15840]
  Maoa (29253): amine oxidase [flavin-containing] A [K00274; EC 1.4.3.4]
  Prkacb (293508): cAMP-dependent protein kinase catalytic subunit beta [K04345; EC 2.7.11.11]
  Gria2 (29627): glutamate receptor 2 isoform 2 precursor [K05198]
  Gria3 (29628): glutamate receptor 3 isoform 2 precursor [K05199]
  Gria4 (29629): glutamate receptor 4 isoform 2 precursor [K05200]
  Cacna1d (29716): voltage-dependent L-type calcium channel subunit alpha-1D [K04851]
  Ppp3r1 (29748): calcineurin subunit B type 1 [K06268]
  Ppp3r2 (29749): calcineurin subunit B type 2 [K06268]
  Hdac1 (297893): histone deacetylase 1 [K06067; EC 3.5.1.98]
  Creb3 (298400): cyclic AMP-responsive element-binding protein 3 [K09048]
  Calml3 (307100): calmodulin-like protein 3 [K02183]
  Sirt1 (309757): NAD-dependent protein deacetylase sirtuin-1 [K11411; EC 2.3.1.286]
  Creb3l4 (310616): cyclic AMP-responsive element-binding protein 3-like protein 4 [K09048]
  Fos (314322): proto-oncogene c-Fos [K04379]
  Creb3l3 (314638): cyclic AMP-responsive element-binding protein 3-like protein 3 [K09048]
  Ppp1r1b (360616): protein phosphatase 1 regulatory subunit 1B [K15494]
  Creb3l1 (362165): cyclic AMP-responsive element-binding protein 3-like protein 1 [K09048]
  Creb3l2 (362339): cyclic AMP-responsive element-binding protein 3-like protein 2 [K09048]
  Calml5 (364774): calmodulin-like protein 5 [K02183]
  Atf6b (406169): cyclic AMP-dependent transcription factor ATF-6 beta [K09049]
  Creb5 (500131): cyclic AMP-responsive element-binding protein 5 [K09047]
  Gria1 (50592): glutamate receptor 1 precursor [K05197]
  Calm2 (50663): calmodulin-2 [K02183]
  Arc (54323): activity-regulated cytoskeleton-associated protein [K15867]
  Adcy5 (64532): adenylate cyclase type 5 [K08045; EC 4.6.1.1]
  Calml4 (691455): calmodulin-like protein 4 [K02183]
  Atf4 (79255): cyclic AMP-dependent transcription factor ATF-4 [K04374]
  Creb1 (81646): cyclic AMP-responsive element-binding protein 1 isoform A [K05870]
  Atf2 (81647): cyclic AMP-dependent transcription factor ATF-2 [K04450]
  Hdac1l (84576): histone deacetylase 1-like [K06067; EC 3.5.1.98]
  Hdac2 (84577): histone deacetylase 2 [K06067; EC 3.5.1.98]

[Compounds on the reference map, across all species]
L-Glutamate; Hydrogen peroxide; Calcium cation; L-Tyrosine; 3,4-Dihydroxy-L-phenylalanine; 3',5'-Cyclic AMP; 3,4-Dihydroxyphenylacetate; Sodium cation; Dopamine

[Related pathways]
  Dopaminergic synapse

[References]
  Rajadhyaksha AM and Kosofsky BE. Psychostimulants, Protein phosphorylation and Gene expression: a growing role of L-type calcium channels. Cellscience 2:127-144 (2005) doi:10.1901/jaba.2005.2-127
  Cunha-Oliveira T et al. Cellular and molecular mechanisms involved in the neurotoxicity of opioid and psychostimulant drugs. Brain Res Rev 58:192-208 (2008) doi:10.1016/j.brainresrev.2008.03.002
  Hyman SE et al. Neural mechanisms of addiction: the role of reward-related learning and memory. Annu Rev Neurosci 29:565-98 (2006) doi:10.1146/annurev.neuro.29.051605.113009
  Rajadhyaksha AM and Kosofsky BE. Psychostimulants, L-type calcium channels, kinases, and phosphatases. Neuroscientist 11:494-502 (2005) doi:10.1177/1073858405278236
  Dudman JT et al. Dopamine D1 receptors mediate CREB phosphorylation via phosphorylation of the NMDA receptor at Ser897-NR1. J Neurochem 87:922-34 (2003) doi:10.1046/j.1471-4159.2003.02067.x
  Rajadhyaksha A et al. L-Type Ca(2+) channels are essential for glutamate-mediated CREB phosphorylation and c-fos gene expression in striatal neurons. J Neurosci 19:6348-59 (1999) doi:10.1523/JNEUROSCI.19-15-06348.1999
  Konradi C et al. Amphetamine and dopamine-induced immediate early gene expression in striatal neurons depends on postsynaptic NMDA receptors and calcium. J Neurosci 16:4231-9 (1996) PMID:8753884
  Berke JD and Hyman SE. Addiction, dopamine, and the molecular mechanisms of memory. Neuron 25:515-32 (2000) doi:10.1016/S0896-6273(00)81056-9
  McClung CA and Nestler EJ. Neuroplasticity mediated by altered gene expression. Neuropsychopharmacology 33:3-17 (2008) doi:10.1038/sj.npp.1301544
  Chao J and Nestler EJ. Molecular neurobiology of drug addiction. Annu Rev Med 55:113-32 (2004) doi:10.1146/annurev.med.55.091902.103730
  Robertson SD et al. A closer look at amphetamine-induced reverse transport and trafficking of the dopamine and norepinephrine transporters. Mol Neurobiol 39:73-80 (2009) doi:10.1007/s12035-009-8053-4
  Binda F et al. Syntaxin 1A interaction with the dopamine transporter promotes amphetamine-induced dopamine efflux. Mol Pharmacol 74:1101-8 (2008) doi:10.1124/mol.108.048447
  Sulzer D. How addictive drugs disrupt presynaptic dopamine neurotransmission. Neuron 69:628-49 (2011) doi:10.1016/j.neuron.2011.02.010
  Hyman SE. Addiction to cocaine and amphetamine. Neuron 16:901-4 (1996) PMID:8630246
  Renthal W et al. Delta FosB mediates epigenetic desensitization of the c-fos gene after chronic amphetamine exposure. J Neurosci 28:7344-9 (2008) doi:10.1523/JNEUROSCI.1043-08.2008
  Robison AJ and Nestler EJ. Transcriptional and epigenetic mechanisms of addiction. Nat Rev Neurosci 12:623-37 (2011) doi:10.1038/nrn3111
  Snyder GL et al. Regulation of AMPA receptor dephosphorylation by glutamate receptor agonists. Neuropharmacology 45:703-13 (2003) doi:10.1016/S0028-3908(03)00319-8
  Banerjee PS et al. Differential regulation of psychostimulant-induced gene expression of brain derived neurotrophic factor and the immediate-early gene Arc in the juvenile and adult brain. Eur J Neurosci 29:465-76 (2009) doi:10.1111/j.1460-9568.2008.06601.x
